Organism: Jiangella aurantiaca. Proteins placed by automatic annotation (unreviewed entries).

Sub-pathway: L-valine from pyruvate
Step 1 of 4: acetolactate synthase (EC 2.2.1.6). Genes: E1262_18330 (A0A4R5A8V9), ilvN (E1262_18325, A0A4R5A9P1)
  2 pyruvate + H(+) = (2S)-2-acetolactate + CO2 [RHEA:25249]
Step 2 of 4: ketol-acid reductoisomerase (NADP(+)) (EC 1.1.1.86); ketol-acid reductoisomerase [NAD(P)(+)] (EC 1.1.1.383). Genes: ilvC (E1262_18320, A0A4R5A6B2)
  (2R)-2,3-dihydroxy-3-methylbutanoate + NADP(+) = (2S)-2-acetolactate + NADPH + H(+) [RHEA:22068]
  (2R,3R)-2,3-dihydroxy-3-methylpentanoate + NADP(+) = (S)-2-ethyl-2-hydroxy-3-oxobutanoate + NADPH + H(+) [RHEA:13493]
Step 3 of 4: dihydroxy-acid dehydratase (EC 4.2.1.9). Genes: ilvD (E1262_18425, A0A4V2YS15)
  (2R,3R)-2,3-dihydroxy-3-methylpentanoate = (S)-3-methyl-2-oxopentanoate + H2O [RHEA:27694]
  (2R)-2,3-dihydroxy-3-methylbutanoate = 3-methyl-2-oxobutanoate + H2O [RHEA:24809]
Step 4 of 4: branched-chain-amino-acid transaminase (EC 2.6.1.42). Genes: E1262_22670 (A0A4R5A9A9)
  L-leucine + 2-oxoglutarate = 4-methyl-2-oxopentanoate + L-glutamate [RHEA:18321]
  L-valine + 2-oxoglutarate = 3-methyl-2-oxobutanoate + L-glutamate [RHEA:24813]
  L-isoleucine + 2-oxoglutarate = (S)-3-methyl-2-oxopentanoate + L-glutamate [RHEA:24801]

Pathway: L-valine biosynthesis (amino-acid biosynthesis) in Jiangella aurantiaca.
